EMBL GEMs Nitrococcus mobilis Nb 231: Cofactor and Prosthetic Group Biosynthesis
Organism: Nitrococcus mobilis Nb 231
141 reactions and 117 genes.
The model file names no subsystems; reactions are grouped by the subsystem or pathway that their identifiers have in BiGG, VMH, KEGG or MetaCyc, so a group may be only a fragment of its pathway.

1. 4-aminobenzoate synthase, EC 4.1.3.38
   4-amino-4-deoxychorismate => 4-Aminobenzoate + H+ + Pyruvate  (cytosol)
   Genes: WP_005000807.1 or WP_005005030.1

2. Dihydropteroate synthase, EC 2.5.1.15
   4-Aminobenzoate + 6-hydroxymethyl-dihydropterin pyrophosphate => Dihydropteroate + Diphosphate  (cytosol)
   Genes: WP_084766397.1

3. Dihydrofolate synthase, EC 6.3.2.17
   ATP + Dihydropteroate + L-Glutamate => ADP + 7,8-Dihydrofolate + H+ + Phosphate  (cytosol)
   Genes: WP_004998959.1

4. Dihydrofolate reductase, EC 1.5.1.3
   7,8-Dihydrofolate + H+ + Nicotinamide adenine dinucleotide phosphate - reduced <=> Nicotinamide adenine dinucleotide phosphate + 5,6,7,8-Tetrahydrofolate  (cytosol)
   Genes: WP_040662349.1

5. 1-deoxy-D-xylulose 5-phosphate synthase, EC 2.2.1.7
   Glyceraldehyde 3-phosphate + H+ + Pyruvate => CO2 + 1-deoxy-D-xylulose 5-phosphate  (cytosol)
   Genes: WP_005002721.1

6. 1-deoxy-D-xylulose reductoisomerase, EC 1.1.1.267
   1-deoxy-D-xylulose 5-phosphate + H+ + Nicotinamide adenine dinucleotide phosphate - reduced => 2-C-methyl-D-erythritol 4-phosphate + Nicotinamide adenine dinucleotide phosphate  (cytosol)
   Genes: WP_004999128.1

7. 2-C-methyl-D-erythritol 4-phosphate cytidylyltransferase, EC 2.7.7.60
   2-C-methyl-D-erythritol 4-phosphate + CTP + H+ => 4-(cytidine 5'-diphospho)-2-C-methyl-D-erythritol + Diphosphate  (cytosol)
   Genes: WP_004999150.1

8. 4-(cytidine 5'-diphospho)-2-C-methyl-D-erythritol kinase, EC 2.7.1.148
   4-(cytidine 5'-diphospho)-2-C-methyl-D-erythritol + ATP => 2-phospho-4-(cytidine 5'-diphospho)-2-C-methyl-D-erythritol + ADP + H+  (cytosol)
   Genes: WP_005005097.1

9. 2-C-methyl-D-erythritol 2,4-cyclodiphosphate synthase, EC 4.6.1.12
   2-phospho-4-(cytidine 5'-diphospho)-2-C-methyl-D-erythritol => 2-C-methyl-D-erythritol 2,4-cyclodiphosphate + CMP  (cytosol)
   Genes: WP_004999151.1

10. 2C-methyl-D-erythritol 2,4 cyclodiphosphate dehydratase
   2-C-methyl-D-erythritol 2,4-cyclodiphosphate + Nicotinamide adenine dinucleotide - reduced => 1-hydroxy-2-methyl-2-(E)-butenyl 4-diphosphate + H2O + Nicotinamide adenine dinucleotide  (cytosol)
   Genes: WP_040663479.1

11. 1-hydroxy-2-methyl-2-(E)-butenyl 4-diphosphate reductase (dmpp), EC 1.17.1.2
   H+ + 1-hydroxy-2-methyl-2-(E)-butenyl 4-diphosphate + Nicotinamide adenine dinucleotide - reduced => Dimethylallyl diphosphate + H2O + Nicotinamide adenine dinucleotide  (cytosol)
   Genes: WP_004999911.1 or WP_005004629.1

12. Dimethylallyltranstransferase, EC 2.5.1.1
   Dimethylallyl diphosphate + Isopentenyl diphosphate => Geranyl diphosphate + Diphosphate  (cytosol)
   Genes: WP_004998894.1 or WP_005002214.1

13. Geranyltranstransferase, EC 2.5.1.10
   Geranyl diphosphate + Isopentenyl diphosphate => Farnesyl diphosphate + Diphosphate  (cytosol)
   Genes: WP_004998894.1 or WP_005002214.1 or WP_084766370.1

14. Heme O synthase, EC 2.5.1.-
   Farnesyl diphosphate + H2O + Protoheme => Heme O + Diphosphate  (cytosol)
   Genes: WP_005000531.1

15. Octaprenyl pyrophosphate synthase, EC 2.5.1.90
   Farnesyl diphosphate + 5 Isopentenyl diphosphate => All-trans-Octaprenyl diphosphate + 5 Diphosphate  (cytosol)

16. 1,4-dihydroxy-2-naphthoate octaprenyltransferase, EC 2.5.1.74
   1,4-Dihydroxy-2-naphthoate + H+ + All-trans-Octaprenyl diphosphate => 2-Demethylmenaquinol 8 + CO2 + Diphosphate  (cytosol)

17. Hydroxybenzoate octaprenyltransferase, EC 2.5.1.39
   4-Hydroxybenzoate + All-trans-Octaprenyl diphosphate => 3-Octaprenyl-4-hydroxybenzoate + Diphosphate  (cytosol)
   Genes: WP_005000545.1

18. Octaprenyl-hydroxybenzoate decarboxylase, EC 4.1.1.98
   3-Octaprenyl-4-hydroxybenzoate + H+ => 2-Octaprenylphenol + CO2  (cytosol)

19. 2-Octaprenylphenol hydroxylase
   2-Octaprenylphenol + 0.5 O2 => 2-Octaprenyl-6-hydroxyphenol  (cytosol)
   Genes: WP_005002537.1

20. Undecaprenyl diphosphate synthase, EC 2.5.1, 2.5.1.31, 2.5.1.
   Farnesyl diphosphate + 8 Isopentenyl diphosphate => 8 Diphosphate + Undecaprenyl diphosphate  (cytosol)
   Genes: WP_004999124.1

21. 1-hydroxy-2-methyl-2-(E)-butenyl 4-diphosphate reductase (ipdp), EC 1.17.1.2
   H+ + 1-hydroxy-2-methyl-2-(E)-butenyl 4-diphosphate + Nicotinamide adenine dinucleotide - reduced => H2O + Isopentenyl diphosphate + Nicotinamide adenine dinucleotide  (cytosol)
   Genes: WP_004999911.1 or WP_005004629.1

22. Pyridoxine 5'-phosphate synthase
   1-deoxy-D-xylulose 5-phosphate + Nicotinamide adenine dinucleotide + O-Phospho-4-hydroxy-L-threonine => CO2 + H+ + 2 H2O + Nicotinamide adenine dinucleotide - reduced + Pyridoxine 5'-phosphate + Phosphate  (cytosol)
   Genes: WP_004999061.1 and WP_005004426.1

23. Pyridoxine 5'-phosphate oxidase, EC 1.4.3.5
   O2 + Pyridoxine 5'-phosphate => Hydrogen peroxide + Pyridoxal 5'-phosphate  (cytosol)
   Genes: WP_004998840.1 or WP_005000742.1

24. D-alanine transaminase
   D-Alanine + Pyridoxal 5'-phosphate => Pyridoxamine 5'-phosphate + Pyruvate  (cytosol)
   Genes: WP_005002150.1

25. Hypothetical enyme, EC 3.1.3.74
   H2O + Pyridoxamine 5'-phosphate => Phosphate + Pyridoxamine  (cytosol)

26. Pyridoxamine 5'-phosphate oxidase, EC 1.4.3.5
   H2O + O2 + Pyridoxamine 5'-phosphate => Hydrogen peroxide + Ammonium + Pyridoxal 5'-phosphate  (cytosol)
   Genes: WP_004998840.1 or WP_005000742.1

27. Alanine transaminase
   L-Alanine + Pyridoxal 5'-phosphate => Pyridoxamine 5'-phosphate + Pyruvate  (cytosol)
   Genes: WP_005002150.1

28. Thiazole phosphate synthesis
   ATP + L-Cysteine + 1-deoxy-D-xylulose 5-phosphate + L-Tyrosine => 4-Methyl-5-(2-phosphoethyl)-thiazole + L-Alanine + AMP + CO2 + H+ + H2O + Diphosphate + 4-Hydroxy-benzyl alcohol  (cytosol)
   Genes: WP_005002162.1

29. Thiamine-phosphate diphosphorylase, EC 2.5.1.3
   2-Methyl-4-amino-5-hydroxymethylpyrimidine diphosphate + 4-Methyl-5-(2-phosphoethyl)-thiazole + H+ => Diphosphate + Thiamin monophosphate  (cytosol)
   Genes: WP_040661944.1

30. Thiamine-phosphate kinase, EC 2.7.4.16
   ATP + Thiamin monophosphate => ADP + Thiamine diphosphate  (cytosol)
   Genes: WP_005000370.1 or WP_005002162.1

31. Thiamin pyrophosphatase, EC 3.6.1.15
   H2O + Thiamine diphosphate => H+ + Phosphate + Thiamin monophosphate  (cytosol)
   Genes: WP_004998517.1

32. Thiazole phosphate synthesis
   ATP + Dehydroglycine + 1-deoxy-D-xylulose 5-phosphate + H+ + IscS with bound sulfur + Nicotinamide adenine dinucleotide phosphate - reduced => 4-Methyl-5-(2-phosphoethyl)-thiazole + AMP + CO2 + 2 H2O + IscS sulfur acceptor protein + Nicotinamide adenine dinucleotide phosphate + Diphosphate  (cytosol)

33. ISC Cysteine desulfuration
   L-Cysteine + IscS sulfur acceptor protein => L-Alanine + IscS with bound sulfur  (cytosol)
   Genes: WP_004998806.1

34. ISC [2Fe-2S] regeneration
   [2Fe-1S] desulfurated iron-sulfur cluster + IscS with bound sulfur + IscU scaffold protein => 4 H+ + IscS sulfur acceptor protein + IscU with bound [2Fe-2S] cluster  (cytosol)
   Genes: WP_004998806.1 and WP_005000207.1

35. ISC [2Fe-2S] Synthesis II
   Flavin adenine dinucleotide reduced + 2 Fe2+ + 2 IscS with bound sulfur + IscU with bound [2Fe-2S] cluster => Flavin adenine dinucleotide oxidized + 6 H+ + 2 IscS sulfur acceptor protein + IscU with two bound [2Fe-2S] clusters  (cytosol)

36. ISC [4Fe-4S] Reduction
   Flavin adenine dinucleotide reduced + 2 H+ + IscU with two bound [2Fe-2S] clusters => Flavin adenine dinucleotide oxidized + IscU with bound [4Fe-4S] cluster  (cytosol)
   Genes: WP_005000207.1

37. ISC [4Fe-4S] Transfer
   4 H+ + IscU with bound [4Fe-4S] cluster => [4Fe-4S] iron-sulfur cluster + IscU scaffold protein  (cytosol)
   Genes: WP_004998810.1 and WP_005000207.1

38. Lipoate synthase
   [4Fe-4S] iron-sulfur cluster + 2 S-Adenosyl-L-methionine + H+ + Nicotinamide adenine dinucleotide + Octanoate (protein bound) => [2Fe-2S] iron-sulfur cluster + 2 5'-Deoxyadenosine + 2 Fe2+ + Lipoate (protein bound) + 2 L-Methionine + Nicotinamide adenine dinucleotide - reduced  (cytosol)
   Genes: WP_005000530.1

39. Biotin synthase
   [2Fe-2S] iron-sulfur cluster + S-Adenosyl-L-methionine + Dethiobiotin => [2Fe-1S] desulfurated iron-sulfur cluster + Biotin + 5'-Deoxyadenosine + H+ + L-Methionine  (cytosol)
   Genes: WP_005000543.1

40. Biotin synthase, EC 2.8.1.6
   Dethiobiotin + 2 Sulfur <=> Biotin + Hydrogen sulfide  (cytosol)

41. 5'-deoxyadenosine nuclosidase
   5'-Deoxyadenosine + H2O => 5'-deoxyribose + Adenine  (cytosol)

42. Ferrochelatase, EC 4.99.1.1
   Fe2+ + Protoporphyrin => 2 H+ + Protoheme  (cytosol)
   Genes: WP_005002236.1

43. Sirohydrochlorin ferrochelatase, EC 4.99.1.4
   Fe2+ + Sirohydrochlorin => 3 H+ + Siroheme  (cytosol)
   Genes: WP_004998546.1

44. ISC [2Fe-2S] Transfer
   4 H+ + IscU with bound [2Fe-2S] cluster => [2Fe-2S] iron-sulfur cluster + IscU scaffold protein  (cytosol)
   Genes: WP_004998810.1 and WP_005000207.1

45. MoaD sulfuration (nadh, assumed)
   IscS with bound sulfur + MoaD Protein with bound AMP + Nicotinamide adenine dinucleotide - reduced => AMP + IscS sulfur acceptor protein + MoaD Protein with thiocarboxylate + Nicotinamide adenine dinucleotide  (cytosol)

46. Molybdopterin synthase
   Cyclic pyranopterin monophosphate + Cu2+ + 2 MoaD Protein with thiocarboxylate => 5 H+ + 2 MoaD Protein with carboxylate + Molybdopterin  (cytosol)

47. Molybdopterin synthase sulfurylase
   ATP + H+ + MoaD Protein with carboxylate => MoaD Protein with bound AMP + Diphosphate  (cytosol)
   Genes: WP_005004463.1 or WP_040662068.1

48. Molybdopterin adenylyltransferase, EC 2.7.7.75
   ATP + H+ + Molybdopterin => Adenylated molybdopterin + Diphosphate  (cytosol)
   Genes: WP_005003448.1

49. Bis-molybdenum cofactor synthase
   Molybdenum cofactor + Adenylated molybdopterin => AMP + Bis-molybdenum cofactor + Cu2+  (cytosol)
   Genes: WP_005000623.1

50. Bis-molybdopterin guanine dinucleotide synthase (single GDP)
   Bis-molybdenum cofactor + GTP + H+ => Bis-molybdopterin mono-guanine dinucleotide + Diphosphate  (cytosol)
   Genes: WP_005000622.1 or (WP_004999485.1 and WP_005000622.1)

51. Bis-molybdopterin guanine dinucleotide synthase
   Bis-molybdopterin mono-guanine dinucleotide + GTP + H+ => Bis-molybdopterin guanine dinucleotide + Diphosphate  (cytosol)
   Genes: WP_005000622.1 or (WP_004999485.1 and WP_005000622.1)

52. Molybdenum cofactor synthase
   2 H+ + Molybdate + Adenylated molybdopterin => AMP + Cu2+ + H2O + Molybdenum cofactor  (cytosol)
   Genes: WP_005000623.1

53. S-adenosylmethione:2-demethylmenaquinone methyltransferase
   2-Demethylmenaquinone 8 + S-Adenosyl-L-methionine => S-Adenosyl-L-homocysteine + H+ + Menaquinone 8  (cytosol)
   Genes: WP_005002539.1

54. L-aspartate oxidase
   L-Aspartate + Menaquinone 8 => H+ + Iminoaspartate + Menaquinol 8  (cytosol)
   Genes: WP_004999029.1

55. Quinolinate synthase, EC 2.5.1.72
   Dihydroxyacetone phosphate + Iminoaspartate => 2 H2O + Phosphate + Quinolinate  (cytosol)
   Genes: WP_004999253.1

56. Nicotinate-nucleotide diphosphorylase (carboxylating), EC 2.4.2.19
   2 H+ + 5-Phospho-alpha-D-ribose 1-diphosphate + Quinolinate => CO2 + Nicotinate D-ribonucleotide + Diphosphate  (cytosol)
   Genes: WP_005001064.1

57. 4-amino-2-methyl-5-phosphomethylpyrimidine synthetase
   5-amino-1-(5-phospho-D-ribosyl)imidazole + H2O => 4-Amino-2-methyl-5-phosphomethylpyrimidine + 2 Formate + 4 H+  (cytosol)
   Genes: WP_005003639.1

58. Phosphomethylpyrimidine kinase, EC 2.7.4.7
   4-Amino-2-methyl-5-phosphomethylpyrimidine + ATP => 2-Methyl-4-amino-5-hydroxymethylpyrimidine diphosphate + ADP  (cytosol)
   Genes: WP_040661944.1

59. 2-Methyl-4-amino-5-hydroxymethylpyrimidine diphosphatase
   2-Methyl-4-amino-5-hydroxymethylpyrimidine diphosphate + H2O => 4-Amino-2-methyl-5-phosphomethylpyrimidine + H+ + Phosphate  (cytosol)
   Genes: WP_004998517.1

60. 4-amino-2-methyl-5-phosphomethylpyrimidine synthetase
   5-amino-1-(5-phospho-D-ribosyl)imidazole + H2O + Nicotinamide adenine dinucleotide => 4-Amino-2-methyl-5-phosphomethylpyrimidine + 2 Formate + 3 H+ + Nicotinamide adenine dinucleotide - reduced  (cytosol)
   Genes: WP_005003639.1

61. Aspartate 1-decarboxylase, EC 4.1.1.15
   L-Aspartate + H+ => Beta-Alanine + CO2  (cytosol)
   Genes: WP_040662493.1

62. Pantothenate synthase, EC 6.3.2.1
   Beta-Alanine + ATP + (R)-Pantoate => AMP + H+ + (R)-Pantothenate + Diphosphate  (cytosol)
   Genes: WP_005004273.1

63. Pantothenate kinase, EC 2.7.1.33
   ATP + (R)-Pantothenate => D-4'-Phosphopantothenate + ADP + H+  (cytosol)
   Genes: WP_005003880.1

64. Phosphopantothenate-cysteine ligase, EC 6.3.2.5
   D-4'-Phosphopantothenate + CTP + L-Cysteine => N-((R)-4-Phosphopantothenoyl)-L-cysteine + CMP + H+ + Diphosphate  (cytosol)
   Genes: WP_005002586.1

65. Phosphopantothenoylcysteine decarboxylase, EC 4.1.1.36
   N-((R)-4-Phosphopantothenoyl)-L-cysteine + H+ => CO2 + Pantetheine 4'-phosphate  (cytosol)
   Genes: WP_005002586.1

66. Pantetheine-phosphate adenylyltransferase, EC 2.7.7.3
   ATP + H+ + Pantetheine 4'-phosphate => Dephospho-CoA + Diphosphate  (cytosol)
   Genes: WP_005002599.1

67. Dephospho-CoA kinase, EC 2.7.1.24
   ATP + Dephospho-CoA => ADP + Coenzyme A + H+  (cytosol)
   Genes: WP_005000392.1

68. L-aspartate oxidase
   L-Aspartate + Ubiquinone-8 => H+ + Iminoaspartate + Ubiquinol-8  (cytosol)
   Genes: WP_004999029.1

69. L-aspartate oxidase, EC 1.5.99
   L-Aspartate + Fumarate => H+ + Iminoaspartate + Succinate  (cytosol)
   Genes: WP_004999029.1

70. L-aspartate oxidase, EC 1.4.3.16
   L-Aspartate + O2 => H+ + Hydrogen peroxide + Iminoaspartate  (cytosol)
   Genes: WP_004999029.1

71. Biotin synthase (ala-L producing)
   L-Cysteine + Dethiobiotin => L-Alanine + Biotin + 2 H+  (cytosol)
   Genes: WP_005000543.1

72. Biotin synthase, EC 2.8.1.6
   S-Adenosyl-L-methionine + Dethiobiotin + Sulfur => Biotin + 5'-Deoxyadenosine + H+ + L-Methionine  (cytosol)
   Genes: WP_005000543.1

73. Chorismate pyruvate lyase, EC 4.1.3.40
   Chorismate => 4-Hydroxybenzoate + Pyruvate  (cytosol)
   Genes: WP_040661924.1

74. Cyclic pyranopterin monophosphate synthase, EC 4.1.99.18
   GTP + H2O => Cyclic pyranopterin monophosphate + Diphosphate  (cytosol)
   Genes: WP_005000113.1 and WP_005001002.1

75. 3,4-Dihydroxy-2-butanone-4-phosphate synthase, EC 4.1.99.12
   D-Ribulose 5-phosphate => 3,4-dihydroxy-2-butanone 4-phosphate + Formate + H+  (cytosol)
   Genes: WP_005002155.1

76. Riboflavin synthase, EC 2.5.1.78
   4-(1-D-Ribitylamino)-5-aminouracil + 3,4-dihydroxy-2-butanone 4-phosphate => 6,7-Dimethyl-8-(1-D-ribityl)lumazine + 2 H2O + Phosphate  (cytosol)
   Genes: WP_005002158.1

77. Riboflavin synthase, EC 2.5.1.9
   2 6,7-Dimethyl-8-(1-D-ribityl)lumazine => 4-(1-D-Ribitylamino)-5-aminouracil + Riboflavin  (cytosol)
   Genes: WP_005002154.1

78. Flavin reductase, EC 1.5.1.41
   H+ + Nicotinamide adenine dinucleotide phosphate - reduced + Riboflavin => Nicotinamide adenine dinucleotide phosphate + Reduced riboflavin  (cytosol)
   Genes: WP_005001611.1

79. Riboflavin kinase, EC 2.7.1.26
   ATP + Riboflavin => ADP + FMN + H+  (cytosol)
   Genes: WP_040663084.1

80. FMN adenylyltransferase, EC 2.7.7.2
   ATP + FMN + H+ => Flavin adenine dinucleotide oxidized + Diphosphate  (cytosol)
   Genes: WP_040663084.1

81. FMN reductase, EC 1.5.1.42
   FMN + H+ + Nicotinamide adenine dinucleotide - reduced => Reduced FMN + Nicotinamide adenine dinucleotide  (cytosol)
   Genes: WP_004999339.1 or WP_005001611.1

82. FMN reductase, EC 1.5.1.39
   FMN + H+ + Nicotinamide adenine dinucleotide phosphate - reduced => Reduced FMN + Nicotinamide adenine dinucleotide phosphate  (cytosol)
   Genes: WP_004999339.1 or WP_005001611.1

83. 1,4-dihydroxy-2-napthoyl-CoA synthase
   H+ + O-Succinylbenzoyl-CoA => 1,4-dihydroxy-2-napthoyl-CoA + H2O  (cytosol)

84. 1,4-dihydroxy-2-napthoyl-CoA thioesterase
   1,4-dihydroxy-2-napthoyl-CoA + H2O => Coenzyme A + 1,4-Dihydroxy-2-naphthoate + H+  (cytosol)
   Genes: WP_005004423.1

85. Erythrose 4-phosphate dehydrogenase, EC 1.2.1.72
   D-Erythrose 4-phosphate + H2O + Nicotinamide adenine dinucleotide <=> 4-Phospho-D-erythronate + 2 H+ + Nicotinamide adenine dinucleotide - reduced  (cytosol)
   Genes: WP_040662366.1

86. Erythronate 4-phosphate (4per) dehydrogenase, EC 1.1.1.290
   4-Phospho-D-erythronate + Nicotinamide adenine dinucleotide <=> H+ + Nicotinamide adenine dinucleotide - reduced + 2-Oxo-3-hydroxy-4-phosphobutanoate  (cytosol)

87. O-Phospho-4-hydroxy-L-threonine:2-oxoglutarate aminotransferase, EC 2.6.1.52
   L-Glutamate + 2-Oxo-3-hydroxy-4-phosphobutanoate <=> 2-Oxoglutarate + O-Phospho-4-hydroxy-L-threonine  (cytosol)
   Genes: WP_005004610.1

88. 4-Hydroxy-L-threonine synthase, EC 4.2.3.1
   H2O + O-Phospho-4-hydroxy-L-threonine => 4-Hydroxy-L-threonine + Phosphate  (cytosol)
   Genes: WP_004999162.1

89. 4-Hydroxy-L-threonine kinase, EC 2.7.1
   4-Hydroxy-L-threonine + ATP => ADP + H+ + O-Phospho-4-hydroxy-L-threonine  (cytosol)

90. FAD reductase, EC 1.5.1.45
   Flavin adenine dinucleotide oxidized + H+ + Nicotinamide adenine dinucleotide - reduced => Flavin adenine dinucleotide reduced + Nicotinamide adenine dinucleotide  (cytosol)
   Genes: WP_005001611.1

91. Fe(III) reduction
   Flavin adenine dinucleotide reduced + 2 Fe3+ => Flavin adenine dinucleotide oxidized + 2 Fe2+ + 2 H+  (cytosol)
   Genes: WP_005001611.1

92. GDP diphosphokinase, EC 2.7.6.5
   ATP + GDP => AMP + H+ + Guanosine 3',5'-bis(diphosphate)  (cytosol)
   Genes: WP_005000550.1 or WP_005000945.1

93. Guanosine-3',5'-bis(diphosphate) 3'-diphosphatase, EC 3.1.7.2
   H2O + Guanosine 3',5'-bis(diphosphate) => GDP + Diphosphate  (cytosol)
   Genes: WP_005000550.1

94. Gamma-glutamylcysteine synthetase, EC 6.3.2.2
   ATP + L-Cysteine + L-Glutamate => ADP + Gamma-L-Glutamyl-L-cysteine + H+ + Phosphate  (cytosol)

95. Glutathione synthetase, EC 6.3.2.3
   ATP + Gamma-L-Glutamyl-L-cysteine + Glycine => ADP + Reduced glutathione + H+ + Phosphate  (cytosol)
   Genes: WP_005003418.1

96. Formaldehyde glutathione ligase (spontaneous), EC 4.4.1.22
   Formaldehyde + Reduced glutathione <=> Hydroxymethylglutathione  (cytosol)
   Genes: none (spontaneous)

97. Formaldehyde dehydrogenase, EC 1.1.1, 1.1.1.284
   Hydroxymethylglutathione + Nicotinamide adenine dinucleotide <=> S-Formylglutathione + H+ + Nicotinamide adenine dinucleotide - reduced  (cytosol)
   Genes: WP_005000676.1

98. S-Formylglutathione hydralase, EC 3.1.2.12
   S-Formylglutathione + H2O => Formate + Reduced glutathione + H+  (cytosol)
   Genes: WP_005000678.1 or WP_050756059.1

99. Glutathione oxidoreductase, EC 1.8.1.7
   Oxidized glutathione + H+ + Nicotinamide adenine dinucleotide phosphate - reduced <=> 2 Reduced glutathione + Nicotinamide adenine dinucleotide phosphate  (cytosol)
   Genes: WP_005001582.1

100. Glutathione hydralase (periplasmic), EC 3.4.19, 3.4.19.13
   Reduced glutathione + H2O => Cys-Gly + L-Glutamate  (periplasm)
   Genes: WP_005002601.1

101. GTP cyclohydrolase I, EC 3.5.4.16
   GTP + H2O => 2-Amino-4-hydroxy-6-(erythro-1,2,3-trihydroxypropyl)dihydropteridine triphosphate + Formate + H+  (cytosol)
   Genes: WP_004998888.1 or WP_005004572.1

102. Dihydroneopterin triphosphate pyrophosphatase, EC 3.6.1.67
   2-Amino-4-hydroxy-6-(erythro-1,2,3-trihydroxypropyl)dihydropteridine triphosphate + H2O => Dihydroneopterin monophosphate + H+ + Diphosphate  (cytosol)
   Genes: WP_004999791.1 or WP_005000017.1 or WP_005000397.1 or WP_050756108.1

103. Dihydroneopterin monophosphate dephosphorylase, EC 3.6.1.-
   Dihydroneopterin monophosphate + H2O => Dihydroneopterin + Phosphate  (cytosol)
   Genes: WP_004999791.1 or WP_005000057.1 or WP_050756108.1

104. Dihydroneopterin aldolase reversible, EC 4.1.2.25
   Dihydroneopterin <=> 6-hydroxymethyl dihydropterin + Glycolaldehyde  (cytosol)
   Genes: WP_005001821.1

105. 6-hydroxymethyl-dihydropterin pyrophosphokinase, EC 2.7.6.3
   6-hydroxymethyl dihydropterin + ATP => 6-hydroxymethyl-dihydropterin pyrophosphate + AMP + H+  (cytosol)
   Genes: WP_005001824.1 or WP_005004269.1

106. GTP cyclohydrolase II (25drapp), EC 3.5.4.25
   GTP + 3 H2O => 2,5-Diamino-6-(ribosylamino)-4-(3H)-pyrimidinone 5'-phosphate + Formate + 2 H+ + Diphosphate  (cytosol)
   Genes: WP_005002155.1

107. Diaminohydroxyphosphoribosylaminopryrimidine deaminase (25drapp), EC 3.5.4.26
   2,5-Diamino-6-(ribosylamino)-4-(3H)-pyrimidinone 5'-phosphate + H+ + H2O => 5-Amino-6-(5'-phosphoribosylamino)uracil + Ammonium  (cytosol)
   Genes: WP_004999191.1 or WP_084766421.1

108. 5-amino-6-(5-phosphoribosylamino)uracil reductase, EC 1.1.1.193
   5-Amino-6-(5'-phosphoribosylamino)uracil + H+ + Nicotinamide adenine dinucleotide phosphate - reduced => 5-Amino-6-(5'-phosphoribitylamino)uracil + Nicotinamide adenine dinucleotide phosphate  (cytosol)
   Genes: WP_004999191.1 or WP_084766421.1

109. Pyrimidine phosphatase, EC 3.1.3.-
   5-Amino-6-(5'-phosphoribitylamino)uracil + H2O => 4-(1-D-Ribitylamino)-5-aminouracil + Phosphate  (cytosol)

110. GTP diphosphokinase, EC 2.7.6.5
   ATP + GTP => AMP + Guanosine 3'-diphosphate 5'-triphosphate + H+  (cytosol)
   Genes: WP_005000945.1

111. Guanosine 3'-diphosphate 5'-triphosphate 3'-diphosphatase, EC 3.1.7.2
   Guanosine 3'-diphosphate 5'-triphosphate + H2O => GTP + Diphosphate  (cytosol)
   Genes: WP_005000550.1

112. Guanosine-5'-triphosphate,3'-diphosphate diphosphatase, EC 3.6.1.40
   Guanosine 3'-diphosphate 5'-triphosphate + H2O => H+ + Phosphate + Guanosine 3',5'-bis(diphosphate)  (cytosol)
   Genes: WP_005002883.1

113. Hydroxymethylpyrimidine kinase (ATP), EC 2.7.1.49
   4-Amino-5-hydroxymethyl-2-methylpyrimidine + ATP => 4-Amino-2-methyl-5-phosphomethylpyrimidine + ADP + H+  (cytosol)
   Genes: WP_005004570.1 or WP_040661944.1

114. Isochorismate synthase, EC 5.4.4.2
   Chorismate <=> Isochorismate  (cytosol)
   Genes: WP_005004375.1

115. Isochorismatase, EC 3.3.2.1
   H2O + Isochorismate => 2,3-Dihydro-2,3-dihydroxybenzoate + Pyruvate  (cytosol)

116. 2,3-dihydro-2,3-dihydroxybenzoate dehydrogenase, EC 1.3.1.28
   2,3-Dihydro-2,3-dihydroxybenzoate + Nicotinamide adenine dinucleotide <=> 2,3-Dihydroxybenzoate + H+ + Nicotinamide adenine dinucleotide - reduced  (cytosol)

117. 2,3-dihydroxybenzoate adenylate synthase, EC 2.7.7.58
   2,3-Dihydroxybenzoate + ATP + H+ => (2,3-Dihydroxybenzoyl)adenylate + Diphosphate  (cytosol)
   Genes: WP_005004369.1

118. Enterochelin synthase
   3 (2,3-Dihydroxybenzoyl)adenylate + 3 L-seryl-AMP => 6 AMP + Enterochelin + 9 H+  (cytosol)
   Genes: WP_084766225.1 or WP_084766355.1

119. Lipoyl(octanoyl) transferase
   H+ + Octanoyl-ACP (n-C8:0ACP) => Acyl carrier protein + Octanoate (protein bound)  (cytosol)
   Genes: WP_005004437.1

120. 3-methyl-2-oxobutanoate hydroxymethyltransferase, EC 2.1.2.11
   3-Methyl-2-oxobutanoate + H2O + 5,10-Methylenetetrahydrofolate => 2-Dehydropantoate + 5,6,7,8-Tetrahydrofolate  (cytosol)
   Genes: WP_005004271.1

121. 2-dehydropantoate 2-reductase, EC 1.1.1.169
   2-Dehydropantoate + H+ + Nicotinamide adenine dinucleotide phosphate - reduced => Nicotinamide adenine dinucleotide phosphate + (R)-Pantoate  (cytosol)
   Genes: WP_005001042.1 or WP_005004238.1

122. NAD diphosphatase, EC 3.6.1.9
   H2O + Nicotinamide adenine dinucleotide => AMP + 2 H+ + NMN  (cytosol)
   Genes: WP_005004578.1 or WP_050756043.1

123. Nicotinamide-nucleotide adenylyltransferase, EC 2.7.7.18
   ATP + H+ + NMN => Nicotinamide adenine dinucleotide + Diphosphate  (cytosol)
   Genes: WP_005000494.1

124. NAD kinase, EC 2.7.1.23
   ATP + Nicotinamide adenine dinucleotide => ADP + H+ + Nicotinamide adenine dinucleotide phosphate  (cytosol)
   Genes: WP_040661515.1

125. NAD synthase (nh3), EC 6.3.1.5
   ATP + Deamino-NAD+ + Ammonium => AMP + H+ + Nicotinamide adenine dinucleotide + Diphosphate  (cytosol)
   Genes: WP_005002082.1

126. Nicotinamidase, EC 3.5.1.19
   H2O + Nicotinamide => Nicotinate + Ammonium  (cytosol)
   Genes: WP_004999486.1

127. Pyridoxal kinase, EC 2.7.1.35
   ATP + Pyridoxal => ADP + H+ + Pyridoxal 5'-phosphate  (cytosol)

128. (L-seryl)adenylate synthase
   ATP + H+ + L-Serine <=> Diphosphate + L-seryl-AMP  (cytosol)
   Genes: WP_004999812.1

129. Tyrosine lyase, EC 4.1.99.19
   S-Adenosyl-L-methionine + Nicotinamide adenine dinucleotide phosphate - reduced + L-Tyrosine => P-Cresol + 5'-Deoxyadenosine + Dehydroglycine + H+ + L-Methionine + Nicotinamide adenine dinucleotide phosphate  (cytosol)
   Genes: WP_005002264.1

130. Coproporphyrinogen oxidase (O2 required), EC 1.3.3.3
   Coproporphyrinogen III + 2 H+ + O2 => 2 CO2 + 2 H2O + Protoporphyrinogen IX  (cytosol)
   Genes: WP_005002706.1

131. Protoporphyrinogen oxidase (aerobic), EC 1.3.3.4
   1.5 O2 + Protoporphyrinogen IX => 3 H2O + Protoporphyrin  (cytosol)
   Genes: WP_005001545.1 or WP_050756180.1

132. Oxygen Independent coproporphyrinogen-III oxidase, EC 1.3.99.22
   2 S-Adenosyl-L-methionine + Coproporphyrinogen III => 2 CO2 + 2 5'-Deoxyadenosine + 2 L-Methionine + Protoporphyrinogen IX  (cytosol)
   Genes: WP_040661931.1

133. Glutamate-1-semialdehyde aminotransferase, EC 5.4.3.8
   L-Glutamate 1-semialdehyde <=> 5-Amino-4-oxopentanoate  (cytosol)
   Genes: WP_005003487.1

134. Porphobilinogen synthase, EC 4.2.1.24
   2 5-Amino-4-oxopentanoate => H+ + 2 H2O + Porphobilinogen  (cytosol)
   Genes: WP_005002980.1

135. Hydroxymethylbilane synthase, EC 4.3.1.8
   H2O + 4 Porphobilinogen => Hydroxymethylbilane + 4 Ammonium  (cytosol)
   Genes: WP_005002558.1

136. Uroporphyrinogen-III synthase, EC 4.2.1.75
   Hydroxymethylbilane => H2O + Uroporphyrinogen III  (cytosol)
   Genes: WP_005003361.1

137. Uroporphyrinogen methyltransferase, EC 2.1.1.107
   2 S-Adenosyl-L-methionine + Uroporphyrinogen III => 2 S-Adenosyl-L-homocysteine + Dihydrosirohydrochlorin + H+  (cytosol)
   Genes: WP_004998546.1 or WP_084766304.1

138. Sirohydrochlorin dehydrogenase (NAD), EC 1.3.1.76
   Dihydrosirohydrochlorin + Nicotinamide adenine dinucleotide => H+ + Nicotinamide adenine dinucleotide - reduced + Sirohydrochlorin  (cytosol)
   Genes: WP_004998546.1

139. Uroporphyrinogen decarboxylase (uroporphyrinogen III), EC 4.1.1.37
   4 H+ + Uroporphyrinogen III => 4 CO2 + Coproporphyrinogen III  (cytosol)
   Genes: WP_040662273.1

140. Glutamyl-tRNA reductase, EC 1.2.1.70
   L-Glutamyl-tRNA(Glu) + H+ + Nicotinamide adenine dinucleotide phosphate - reduced => L-Glutamate 1-semialdehyde + Nicotinamide adenine dinucleotide phosphate + TRNA (Glu)  (cytosol)
   Genes: WP_005005092.1

141. Glutamyl-tRNA synthetase, EC 6.1.1.24
   ATP + L-Glutamate + TRNA (Glu) => AMP + L-Glutamyl-tRNA(Glu) + Diphosphate  (cytosol)
   Genes: WP_005000332.1 or WP_040661838.1

Genes: WP_004998517.1, WP_004999162.1, WP_005000807.1, WP_005005030.1, WP_005002150.1, WP_005002539.1, WP_005003639.1, WP_004999191.1, WP_084766421.1, WP_040662493.1, WP_004999029.1, WP_005000623.1, WP_005000622.1, WP_004999485.1, WP_005000543.1, WP_005005097.1, WP_040661924.1, WP_005000113.1, WP_005001002.1, WP_005002706.1, WP_040661931.1, WP_005002155.1, WP_005004369.1, WP_040662349.1, WP_004998959.1, WP_005004423.1, WP_005001821.1, WP_084766397.1, WP_004998894.1, WP_005002214.1, WP_004999911.1, WP_005004629.1, WP_004999791.1, WP_005000057.1, WP_050756108.1, WP_005000017.1, WP_005000397.1, WP_005000392.1, WP_005001042.1, WP_005004238.1, WP_004999128.1, WP_005002721.1, WP_040662366.1, WP_084766225.1, WP_084766355.1, WP_005001611.1, WP_005000676.1, WP_005002236.1, WP_040663084.1, WP_004999339.1, WP_005003487.1, WP_005000550.1, WP_005000945.1, WP_005005092.1, WP_005000332.1, WP_040661838.1, WP_084766370.1, WP_005001582.1, WP_005002601.1, WP_005003418.1, WP_004998888.1, WP_005004572.1, WP_005002883.1, WP_005000545.1, WP_005000531.1, WP_005002558.1, WP_005004570.1, WP_040661944.1, WP_005001824.1, WP_005004269.1, WP_004998806.1, WP_005000207.1, WP_004998810.1, WP_005004375.1, WP_005004437.1, WP_005000530.1, WP_040663479.1, WP_004999151.1, WP_004999150.1, WP_005004271.1, WP_005003448.1, WP_005004463.1, WP_040662068.1, WP_005004578.1, WP_050756043.1, WP_040661515.1, WP_005002082.1, WP_005000494.1, WP_004999486.1, WP_005001064.1, WP_005004610.1, WP_005002537.1, WP_005004273.1, WP_004998840.1, WP_005000742.1, WP_004999061.1, WP_005004426.1, WP_005003880.1, WP_005002980.1, WP_005002586.1, WP_005001545.1, WP_050756180.1, WP_005002599.1, WP_004999253.1, WP_005002158.1, WP_005002154.1, WP_004999812.1, WP_005000678.1, WP_050756059.1, WP_004998546.1, WP_005002162.1, WP_005000370.1, WP_005002264.1, WP_004999124.1, WP_084766304.1, WP_005003361.1, WP_040662273.1